Path2Models BMID000000141383: Lipopolysaccharide biosynthesis
Organism: Chlamydophila abortus (strain S26/3)
12 reactions and 16 genes.
The model assigns no subsystems; reactions are grouped by the KEGG pathway of their KEGG reaction, so a group may be only a fragment of its pathway. Arrows are two-way because the pipeline did not curate directions.

- (KDO)2-(lauroyl)-lipid IVA + holo-[acyl-carrier protein] <-> a dodecanoyl-[acp] + (KDO)2-lipid IVA in the intracellular. R05146 (EC 2.3.1.-), encoded by CAB644 or MetaCyc_GJB0_661_MONOMER.
- H(+) + CMP + (KDO)2-lipid IVA <-> (KDO)-lipid IVA + CMP-3-deoxy-D-manno-octulosonate in the intracellular. CMP-3-deoxy-D-manno-oct-2-ulosonate:(KDO)-lipid IVA 3-deoxy-D-manno-oct-2-ulosonate transferase (EC 2.4.99.13), encoded by CAB584 or MetaCyc_GJB0_600_MONOMER.
- H(+) + diphosphate(3-) + CMP-3-deoxy-D-manno-octulosonate <-> CTP(3-) + 3-deoxy-D-manno-octulosonate in the intracellular. CTP:3-deoxy-D-manno-octulosonate cytidylyltransferase (EC 2.7.7.38), encoded by CAB569 or MetaCyc_GJB0_583_MONOMER.
- phosphate + 3-deoxy-D-manno-octulosonate <-> 8-phosphonato-3-deoxy-D-manno-oct-2-ulosonate(3-) + H2O in the intracellular. 3-Deoxy-D-manno-octulosonate-8-phosphate 8-phosphohydrolase (EC 3.1.3.45), no gene assigned.
- D-arabinose 5-phosphate + H2O + phosphoenolpyruvate <-> 8-phosphonato-3-deoxy-D-manno-oct-2-ulosonate(3-) + phosphate in the intracellular. phosphoenolpyruvate:D-arabinose-5-phosphate C-(1-carboxyvinyl)transferase (phosphate-hydrolysing, 2-carboxy-2-oxoethyl-forming) (EC 2.5.1.55, 4.1.2.16), encoded by CAB021 or MetaCyc_GJB0_22_MONOMER.
- H(+) + (KDO)-lipid IVA + CMP <-> lipid IVA(4-) + CMP-3-deoxy-D-manno-octulosonate in the intracellular. CMP-3-deoxy-D-manno-oct-2-ulosonate:lipid IVA 3-deoxy-D-manno-oct-2-ulosonate transferase (EC 2.4.99.12), encoded by CAB584 or MetaCyc_GJB0_600_MONOMER.
- H(+) + lipid IVA(4-) + ADP <-> lipid A disaccharide + ATP in the intracellular. ATP:2,3,2',3'-tetrakis(3-hydroxytetradecanoyl)-D-glucosaminyl-beta-D-1,6-glucosaminyl-alpha-phosphate 4-O'-phosphotransferase (EC 2.7.1.130), encoded by CAB211 or MetaCyc_GJB0_226_MONOMER.
- H(+) + lipid A disaccharide + UDP <-> UDP-2,3-bis(3-hydroxytetradecanoyl)-D-glucosamine(2-) + lipid X(2-) in the intracellular. UDP-2,3-bis(3-hydroxytetradecanoyl)glucosamine:2,3-bis-(3-hydroxytetradecanoyl)-alpha-D-glucosaminyl-1-phosphate 2,3-bis(3-hydroxytetradecanoyl)-glucosaminyltransferase (EC 2.4.1.182), encoded by CAB759 or MetaCyc_GJB0_782_MONOMER.
- 2 H(+) + lipid X(2-) + UMP(2-) <-> UDP-2,3-bis(3-hydroxytetradecanoyl)-D-glucosamine(2-) + H2O in the intracellular. UDP-2,3-bis[(3R)-3-hydroxymyristoyl]-alpha-D-glucosamine 2,3-bis[(3R)-3-hydroxymyristoyl]-beta-D-glucosaminyl 1-phosphate phosphohydrolase (EC 3.6.1.54), no gene assigned.
- UDP-2,3-bis(3-hydroxytetradecanoyl)-D-glucosamine(2-) + holo-[acyl-carrier protein] <-> (3R)-3-Hydroxytetradecanoyl-[acyl-carrier protein] + UDP-3-O-[(3R)-3-hydroxytetradecanoyl]-D-glucosamine(1-) in the intracellular. (3R)-3-hydroxymyristoyl-[acyl-carrier protein]:UDP-3-O-[(3R)-3-hydroxymyristoyl]-alpha-D-glucosamine N-acetyltransferase (EC 2.3.1.191), encoded by CAB466.
- UDP-3-O-[(3R)-3-hydroxytetradecanoyl]-N-acetyl-alpha-D-glucosamine + holo-[acyl-carrier protein] <-> (3R)-3-Hydroxytetradecanoyl-[acyl-carrier protein] + UDP-N-acetyl-alpha-D-glucosamine(2-) in the intracellular. (R)-3-Hydroxytetradecanoly-[acyl-carrier-protein]:UDP-N-acetyl-glucosamine 3-O-(3-hydroxytetradecanoyl)transferase (EC 2.3.1.129), encoded by CAB090.
- H2O + UDP-3-O-[(3R)-3-hydroxytetradecanoyl]-N-acetyl-alpha-D-glucosamine <-> UDP-3-O-[(3R)-3-hydroxytetradecanoyl]-D-glucosamine(1-) + acetate in the intracellular. UDP-3-O-[(3R)-3-hydroxymyristoyl]-N-acetylglucosamine amidohydrolase (EC 3.5.1.108), encoded by CAB088 or MetaCyc_GJB0_94_MONOMER.